One subsystem of Path2Models BMID000000140887, a genome-scale metabolic model of Monosiga brevicollis MX1: 3 reactions and 3 genes.
The model assigns no subsystems; reactions are grouped by the KEGG pathway of their KEGG reaction, so a group may be only a fragment of its pathway. Arrows are two-way because the pipeline did not curate directions.

- UDP + MNXM9315 ⇌ UDP-N-acetyl-alpha-D-glucosamine(2-) + a 1-phosphatidyl-1D-myo-inositol in the intracellular. R05916_c (EC 2.4.1.198), encoded by MONBRDRAFT_33045.
- Dolichyl phosphate + MNXM9293 ⇌ Dolichyl phosphate D-mannose + MNXM9282 in the intracellular. R05919_c, encoded by MONBRDRAFT_15575.
- Dolichyl phosphate D-mannose + MNXM9301 ⇌ MNXM7903 + Dolichyl phosphate in the intracellular. R05922_c (EC 2.4.1.-), encoded by MONBRDRAFT_34732.

Subsystem: Glycosylphosphatidylinositol(GPI)-anchor biosynthesis